L-valine biosynthesis in Enterococcus dispar ATCC 51266

Class: Amino-acid biosynthesis. Proteins placed by automatic annotation (unreviewed entries).

Sub-pathway: L-valine from pyruvate
Step 1 of 4: acetolactate synthase (EC 2.2.1.6). Genes: OMK_01091 (S0KNY2), OMK_01090 (S1N704)
  2 pyruvate + H(+) = (2S)-2-acetolactate + CO2 [RHEA:25249]
Step 2 of 4: ketol-acid reductoisomerase (NADP(+)) (EC 1.1.1.86); ketol-acid reductoisomerase [NAD(P)(+)] (EC 1.1.1.383). Genes: ilvC (OMK_01089, S1NXE8)
  (2R)-2,3-dihydroxy-3-methylbutanoate + NADP(+) = (2S)-2-acetolactate + NADPH + H(+) [RHEA:22068]
  (2R,3R)-2,3-dihydroxy-3-methylpentanoate + NADP(+) = (S)-2-ethyl-2-hydroxy-3-oxobutanoate + NADPH + H(+) [RHEA:13493]
Step 3 of 4: dihydroxy-acid dehydratase (EC 4.2.1.9). Genes: ilvD (OMK_01092, S0KU41)
  (2R,3R)-2,3-dihydroxy-3-methylpentanoate = (S)-3-methyl-2-oxopentanoate + H2O [RHEA:27694]
  (2R)-2,3-dihydroxy-3-methylbutanoate = 3-methyl-2-oxobutanoate + H2O [RHEA:24809]
Step 4 of 4: branched-chain-amino-acid transaminase (EC 2.6.1.42). Genes: OMK_00253 (S0KG31)
  L-leucine + 2-oxoglutarate = 4-methyl-2-oxopentanoate + L-glutamate [RHEA:18321]
  L-isoleucine + 2-oxoglutarate = (S)-3-methyl-2-oxopentanoate + L-glutamate [RHEA:24801]
  L-valine + 2-oxoglutarate = 3-methyl-2-oxobutanoate + L-glutamate [RHEA:24813]
